3-deoxy-D-manno-octulosonate biosynthesis in Moraxella pluranimalium

Class: Carbohydrate biosynthesis. Proteins placed by automatic annotation (unreviewed entries).

Sub-pathway: 3-deoxy-D-manno-octulosonate from D-ribulose 5-phosphate
Step 2 of 3: 3-deoxy-8-phosphooctulonate synthase (EC 2.5.1.55). Genes: kdsA (B0680_07840, A0A1T0CLK3), kdsA (B0680_02330, A0A1T0CU85)
  D-arabinose 5-phosphate + phosphoenolpyruvate + H2O = 3-deoxy-alpha-D-manno-2-octulosonate-8-phosphate + phosphate [RHEA:14053]
